Tryptophan synthesis in Frankia sp.
Subsystem of Frankia_sp._Ccl3_SEED_model (yw595/SEED), a genome-scale metabolic model of Frankia sp.. It holds 8 reactions and 7 genes.

1. 1-(2-Carboxyphenylamino)-1-deoxy-D-ribulose-5-phosphate (rxn02507), EC 4.1.1.48
   H+ + 1-(2-carboxyphenylamino)-1-deoxyribulose 5-phosphate -> H2O + CO2 + Indoleglycerol phosphate  (cytosol)
   Genes: peg.2979

2. L-Serine hydro-lyase (adding indoleglycerol-phosphate) (rxn01964), EC 4.2.1.20
   L-Serine + Indoleglycerol phosphate <-> H2O + L-Tryptophan + Glyceraldehyde3-phosphate  (cytosol)
   Genes: peg.2977 and peg.2978

3. L-Serine hydro-lyase (adding indoleglycerol-phosphate) (rxn00474), EC 4.2.1.122, 4.2.1.20
   L-Serine + indol <-> H2O + L-Tryptophan  (cytosol)
   Genes: peg.2977 and peg.2978

4. (1S,2R)-1-C-(indol-3-yl)glycerol 3-phosphate (rxn01682), EC 4.2.1.20
   Indoleglycerol phosphate <-> Glyceraldehyde3-phosphate + indol  (cytosol)
   Genes: peg.2977 and peg.2978

5. Chorismate pyruvate-lyase (amino-accepting) (rxn00727), EC 4.1.3.27
   L-Glutamine + Chorismate -> Pyruvate + L-Glutamate + H+ + Anthranilate  (cytosol)
   Genes: peg.2982 and peg.4388

6. N-(5-Phospho-D-ribosyl)anthranilate:pyrophosphate (rxn00791), EC 2.4.2.18
   Anthranilate + PRPP -> PPi + N-5-phosphoribosyl-anthranilate  (cytosol)
   Genes: peg.3076

7. N-(5'-Phospho-D-ribosylformimino)-5-amino-1- (rxn03175), EC 5.3.1.16
   phosphoribosylformiminoaicar-phosphate <-> phosphoribulosylformimino-AICAR-phosphate  (cytosol)
   Genes: peg.2985

8. Chorismate pyruvate-lyase (amino-accepting) (rxn00726), EC 4.1.3.27
   NH3 + Chorismate -> H2O + Pyruvate + H+ + Anthranilate  (cytosol)
   Genes: peg.2982 and peg.4388

Genes: peg.2979, peg.2977, peg.2978, peg.2982, peg.4388, peg.2985, peg.3076